Synthesis of DNA

Organism: Beta vulgaris
Source: Plant Reactome R-BVU-9675868; GO: DNA replication (GO:0006260)

Inferred computationally, by protein orthology, from the curated rice pathway; names of forms and residue numbers follow that pathway's proteins.

Part of: S phase
Sub-pathways:
- DNA replication Initiation (followed by: DNA strand Elongation)
- DNA strand Elongation (followed by: Maturation)
- Maturation

Members (sub-pathways included) (29): BVRB_9g205840, LOC104883739, LOC104883951, LOC104884463, LOC104887304, LOC104888021, LOC104888466, LOC104889194, LOC104890137, LOC104890594, LOC104890816, LOC104891078, LOC104891331, LOC104892328, LOC104894762, LOC104895393, LOC104896137, LOC104897536, LOC104897633, LOC104898787, LOC104900019, LOC104901364, LOC104901424, LOC104901820, LOC104904115, LOC104904296, LOC104906404, LOC104908347, LOC104908923